A KEGG organism pathway
Organism: Ahrensia marina (Prokaryotes > Bacteria > Alphaproteobacteria > Ahrensia)
Projected from a reference pathway through KEGG orthologs, so not all of it need apply to this organism.

## Reaction sequence 1 (genes listed for only part of it)
1) L-Glutamate => L-Glutamyl-tRNA(Glu). tRNA(Glu) + L-Glutamate + ATP <=> L-Glutamyl-tRNA(Glu) + Diphosphate + AMP (R05578, EC 6.1.1.17). Catalysed by glutamyl-tRNA synthetase: gltX (ABWH92_14175), gltX (ABWH92_16815).
2) L-Glutamyl-tRNA(Glu) => (S)-4-Amino-5-oxopentanoate. Reaction R04109. No gene is listed for this step.
3) (S)-4-Amino-5-oxopentanoate => 5-Aminolevulinate. Reaction R02272. No gene is listed for this step.
4) 5-Aminolevulinate => Porphobilinogen. 2 5-Aminolevulinate <=> Porphobilinogen + 2 H2O (R00036, EC 4.2.1.24). Catalysed by porphobilinogen synthase: hemB (ABWH92_14850).
5) Porphobilinogen => Hydroxymethylbilane. 4 Porphobilinogen + H2O <=> Hydroxymethylbilane + 4 Ammonia (R00084, EC 2.5.1.61). Catalysed by hydroxymethylbilane synthase: hemC (ABWH92_04280).
6) Hydroxymethylbilane => Uroporphyrinogen III. Hydroxymethylbilane <=> Uroporphyrinogen III + H2O (R03165, EC 4.2.1.75). Catalysed by uroporphyrinogen-III synthase: ABWH92_04285.
7) Uroporphyrinogen III => Coproporphyrinogen III. Uroporphyrinogen III <=> Coproporphyrinogen III + 4 CO2 (R03197, EC 4.1.1.37). Catalysed by uroporphyrinogen decarboxylase: hemE (ABWH92_03995).
8) Coproporphyrinogen III => Protoporphyrinogen IX. Coproporphyrinogen III + Oxygen <=> Protoporphyrinogen IX + 2 CO2 + 2 H2O (R03220, EC 1.3.3.3). Catalysed by coproporphyrinogen III oxidase: hemF (ABWH92_09740). Alternatively: Coproporphyrinogen III + 2 S-Adenosyl-L-methionine <=> Protoporphyrinogen IX + 2 CO2 + 2 L-Methionine + 2 5'-Deoxyadenosine (R06895, EC 1.3.98.3). Catalysed by oxygen-independent coproporphyrinogen III oxidase: hemN (ABWH92_02160).
9) Protoporphyrinogen IX => Protoporphyrin. Protoporphyrinogen IX + 3 Acceptor <=> Protoporphyrin + 3 Reduced acceptor (R12605, EC 1.3.99.-). Catalysed by protoporphyrinogen IX oxidase: hemJ (ABWH92_04000), ABWH92_14870.
10) Protoporphyrin => Heme. Protoporphyrin + Fe2+ <=> Heme + 2 H+ (R00310, EC 4.98.1.1). Catalysed by protoporphyrin/coproporphyrin ferrochelatase: hemH (ABWH92_07705).

## Reaction sequence 2 (genes listed for only part of it)
1) Cob(II)yrinate a,c diamide => Adenosyl cobyrinate a,c diamide. 2 ATP + 2 Cob(II)yrinate a,c diamide + [Reduced NADPH---hemoprotein reductase] <=> 2 Triphosphate + 2 Adenosyl cobyrinate a,c diamide + [Oxidized NADPH---hemoprotein reductase] (R12184, EC 2.5.1.17). Catalysed by cob(I)alamin adenosyltransferase: ABWH92_05055; cob(I)alamin adenosyltransferase: cobO (ABWH92_18050).
2) Adenosyl cobyrinate a,c diamide => Adenosyl cobyrinate hexaamide. Adenosyl cobyrinate a,c diamide + 4 L-Glutamine + 4 ATP + 4 H2O <=> Adenosyl cobyrinate hexaamide + 4 L-Glutamate + 4 Orthophosphate + 4 ADP (R05225, EC 6.3.5.10). Catalysed by adenosylcobyric acid synthase: ABWH92_18055.
3) Adenosyl cobyrinate hexaamide => Adenosyl cobinamide. ATP + Adenosyl cobyrinate hexaamide + (R)-1-Aminopropan-2-ol <=> ADP + Orthophosphate + Adenosyl cobinamide (R07302, EC 6.3.1.10). Catalysed by adenosylcobinamide-phosphate synthase: cbiB (ABWH92_18060).
4) Adenosyl cobinamide => Adenosyl cobinamide phosphate. Adenosyl cobinamide + ATP <=> Adenosyl cobinamide phosphate + ADP (R05221, EC 2.7.1.156). Catalysed by adenosylcobinamide kinase / adenosylcobinamide-phosphate guanylyltransferase: cobU (ABWH92_18035). Alternatively: Adenosyl cobinamide + GTP <=> Adenosyl cobinamide phosphate + GDP (R06558, EC 2.7.1.156). Catalysed by adenosylcobinamide kinase / adenosylcobinamide-phosphate guanylyltransferase: cobU.
* Alternative to steps 3-4: Adenosyl cobyrinate hexaamide => Adenosyl cobinamide phosphate. Adenosyl cobyrinate hexaamide + D-1-Aminopropan-2-ol O-phosphate + ATP <=> Adenosyl cobinamide phosphate + ADP + Orthophosphate (R06529, EC 6.3.1.10). Catalysed by adenosylcobinamide-phosphate synthase: cbiB.
5) Adenosyl cobinamide phosphate => Adenosine-GDP-cobinamide. Adenosyl cobinamide phosphate + GTP <=> Adenosine-GDP-cobinamide + Diphosphate (R05222, EC 2.7.7.62). Catalysed by adenosylcobinamide kinase / adenosylcobinamide-phosphate guanylyltransferase: cobU.
6) New starting compound: Dimethylbenzimidazole => N1-(5-Phospho-alpha-D-ribosyl)-5,6-dimethylbenzimidazole. Nicotinate D-ribonucleotide + Dimethylbenzimidazole <=> Nicotinate + N1-(5-Phospho-alpha-D-ribosyl)-5,6-dimethylbenzimidazole + H+ (R04148, EC 2.4.2.21). Catalysed by nicotinate-nucleotide--dimethylbenzimidazole phosphoribosyltransferase: cobT (ABWH92_16510).
7) N1-(5-Phospho-alpha-D-ribosyl)-5,6-dimethylbenzimidazole => alpha-Ribazole. Reaction R04594. No gene is listed for this step.
8) Adenosine-GDP-cobinamide + alpha-Ribazole => Cobamide coenzyme. Cobamide coenzyme + GMP <=> Adenosine-GDP-cobinamide + alpha-Ribazole (R05223, EC 2.7.8.26). Catalysed by adenosylcobinamide-GDP ribazoletransferase: ABWH92_16515.

## Reaction sequence 3 (genes listed for only part of it)
1) L-Glutamyl-tRNA(Glu) => (S)-4-Amino-5-oxopentanoate. Reaction R04109. No gene is listed for this step.
2) (S)-4-Amino-5-oxopentanoate => 5-Aminolevulinate. Reaction R02272. No gene is listed for this step.
3) 5-Aminolevulinate => Porphobilinogen. Reaction R00036 (hemB), as in step 4 of reaction sequence 1.
4) Porphobilinogen => Hydroxymethylbilane. Reaction R00084 (hemC), as in step 5 of reaction sequence 1.
5) Hydroxymethylbilane => Uroporphyrinogen III. Reaction R03165 (ABWH92_04285), as in step 6 of reaction sequence 1.
6) Uroporphyrinogen III => Precorrin 2. 2 S-Adenosyl-L-methionine + Uroporphyrinogen III <=> 2 S-Adenosyl-L-homocysteine + Precorrin 2 (R03194, EC 2.1.1.107). Catalysed by uroporphyrin-III C-methyltransferase / precorrin-2 dehydrogenase / sirohydrochlorin ferrochelatase: cysG (ABWH92_00020), cysG (ABWH92_16290).
7) Precorrin 2 => Sirohydrochlorin. Precorrin 2 + NAD+ <=> Sirohydrochlorin + NADH + H+ (R03947, EC 1.3.1.76). Catalysed by uroporphyrin-III C-methyltransferase / precorrin-2 dehydrogenase / sirohydrochlorin ferrochelatase: cysG.
8) Sirohydrochlorin => Siroheme. Siroheme + 2 H+ <=> Fe2+ + Sirohydrochlorin (R02864, EC 4.99.1.4). Catalysed by uroporphyrin-III C-methyltransferase / precorrin-2 dehydrogenase / sirohydrochlorin ferrochelatase: cysG.

## Further reactions
* Cobyrinate => Cob(II)yrinate a,c diamide. Cobyrinate + 2 L-Glutamine + 2 ATP + 2 H2O <=> Cob(II)yrinate a,c diamide + 2 L-Glutamate + 2 ADP + 2 Orthophosphate (R05815, EC 6.3.5.11). Catalysed by cobyrinic acid a,c-diamide synthase: ABWH92_16955.
* Hydrogenobyrinate => Hydrogenobyrinate a,c diamide. Hydrogenobyrinate + 2 L-Glutamine + 2 ATP + 2 H2O <=> Hydrogenobyrinate a,c diamide + 2 Orthophosphate + 2 L-Glutamate + 2 ADP (R05224, EC 6.3.5.9). Catalysed by cobyrinic acid a,c-diamide synthase: ABWH92_16955.
* Hydrogenobyrinate a,c diamide => Cob(II)yrinate a,c diamide. Hydrogenobyrinate a,c diamide + Cobalt ion + ATP + H2O <=> Cob(II)yrinate a,c diamide + Orthophosphate + ADP + H+ (R05227, EC 6.6.1.2). Catalysed by cobaltochelatase CobN: cobN (ABWH92_18045); cobaltochelatase CobS: cobS (ABWH92_05520); cobaltochelatase CobT: cobT (ABWH92_05515).
* Coproporphyrin III => Fe-coproporphyrin III. Fe-coproporphyrin III + 2 H+ <=> Coproporphyrin III + Fe2+ (R11329, EC 4.99.1.9). Catalysed by protoporphyrin/coproporphyrin ferrochelatase: hemH.
* Glycine => 5-Aminolevulinate. Succinyl-CoA + Glycine <=> 5-Aminolevulinate + CoA + CO2 (R00830, EC 2.3.1.37). Catalysed by 5-aminolevulinate synthase: hemA (ABWH92_00120), hemA (ABWH92_09045).
* Cob(I)yrinate a,c diamide => Adenosyl cobyrinate a,c diamide. Cob(I)yrinate a,c diamide + ATP <=> Adenosyl cobyrinate a,c diamide + Triphosphate (R05220, EC 2.5.1.17). Catalysed by cob(I)alamin adenosyltransferase: ABWH92_05055; cob(I)alamin adenosyltransferase: cobO.
* Uroporphyrinogen I => Coproporphyrinogen I. Uroporphyrinogen I <=> Coproporphyrinogen I + 4 CO2 (R04972, EC 4.1.1.37). Catalysed by uroporphyrinogen decarboxylase: hemE.
* Protoporphyrin => Magnesium protoporphyrin. ATP + Protoporphyrin + Magnesium cation + H2O <=> ADP + Orthophosphate + Magnesium protoporphyrin + 2 H+ (R03877, EC 6.6.1.1). Catalysed by magnesium chelatase subunit D: ABWH92_08930; magnesium chelatase subunit I: bchI (ABWH92_08925).
* Magnesium protoporphyrin => Magnesium protoporphyrin monomethyl ester. S-Adenosyl-L-methionine + Magnesium protoporphyrin <=> S-Adenosyl-L-homocysteine + Magnesium protoporphyrin monomethyl ester (R04237, EC 2.1.1.11). Catalysed by magnesium-protoporphyrin O-methyltransferase: bchM (ABWH92_09070).
* Magnesium protoporphyrin monomethyl ester => 13(1)-Hydroxy-magnesium-protoporphyrin IX 13-monomethyl ester. Magnesium protoporphyrin monomethyl ester + NADPH + H+ + Oxygen <=> 13(1)-Hydroxy-magnesium-protoporphyrin IX 13-monomethyl ester + NADP+ + H2O (R06265, EC 1.14.13.81). Catalysed by magnesium-protoporphyrin IX monomethyl ester (oxidative) cyclase: acsF (ABWH92_09055).
* 13(1)-Hydroxy-magnesium-protoporphyrin IX 13-monomethyl ester => 13(1)-Oxo-magnesium-protoporphyrin IX 13-monomethyl ester. 13(1)-Hydroxy-magnesium-protoporphyrin IX 13-monomethyl ester + NADPH + H+ + Oxygen <=> 13(1)-Oxo-magnesium-protoporphyrin IX 13-monomethyl ester + NADP+ + 2 H2O (R06266, EC 1.14.13.81). Catalysed by magnesium-protoporphyrin IX monomethyl ester (oxidative) cyclase: acsF.
* 13(1)-Oxo-magnesium-protoporphyrin IX 13-monomethyl ester => Divinylprotochlorophyllide. 13(1)-Oxo-magnesium-protoporphyrin IX 13-monomethyl ester + NADPH + H+ + Oxygen <=> Divinylprotochlorophyllide + NADP+ + 2 H2O (R06267, EC 1.14.13.81). Catalysed by magnesium-protoporphyrin IX monomethyl ester (oxidative) cyclase: acsF.
* Divinylprotochlorophyllide => Protochlorophyllide. Divinylprotochlorophyllide + 2 H+ <=> Protochlorophyllide (R06271). Catalysed by divinyl protochlorophyllide a 8-vinyl-reductase: bchJ (ABWH92_09030).
* Chlorophyllide => Chlorophyll a. Chlorophyllide + Phytyl diphosphate <=> Chlorophyll a + Diphosphate (R06284, EC 2.5.1.62). Catalysed by chlorophyll/bacteriochlorophyll a synthase: chlG (ABWH92_09110).
* Chlorophyllide => 3-Vinylbacteriochlorophyllide a. Chlorophyllide + 2 Reduced ferredoxin + ATP + H2O + 2 H+ <=> 3-Vinylbacteriochlorophyllide a + 2 Oxidized ferredoxin + ADP + Orthophosphate (R09053, EC 1.3.7.15). Catalysed by 3,8-divinyl chlorophyllide a/chlorophyllide a reductase subunit X: ABWH92_08975; 3,8-divinyl chlorophyllide a/chlorophyllide a reductase subunit Y: bchY (ABWH92_08980); 3,8-divinyl chlorophyllide a/chlorophyllide a reductase subunit Z: bchZ (ABWH92_08985).
* 3-Vinylbacteriochlorophyllide a => 3-Hydroxyethylbacteriochlorophyllide a. 3-Vinylbacteriochlorophyllide a + H2O <=> 3-Hydroxyethylbacteriochlorophyllide a (R09054, EC 4.2.1.165). Catalysed by 3-vinyl bacteriochlorophyllide hydratase: bchF (ABWH92_09095).
* 3-Hydroxyethylbacteriochlorophyllide a => Bacteriochlorophyllide a. 3-Hydroxyethylbacteriochlorophyllide a + NAD+ <=> Bacteriochlorophyllide a + NADH + H+ (R09055, EC 1.1.1.396). Catalysed by bacteriochlorophyllide a dehydrogenase: bchC (ABWH92_08970).
* Bacteriochlorophyllide b => Geranylgeranyl bacteriochlorophyllide b. Bacteriochlorophyllide b + Geranylgeranyl diphosphate <=> Geranylgeranyl bacteriochlorophyllide b + Diphosphate (R11517, EC 2.5.1.133). Catalysed by chlorophyll/bacteriochlorophyll a synthase: chlG.
* Geranylgeranyl bacteriochlorophyllide b => Bacteriochlorophyll b. Geranylgeranyl bacteriochlorophyllide b + 3 NADPH + 3 H+ <=> Bacteriochlorophyll b + 3 NADP+ (R11518, EC 1.3.1.111). Catalysed by geranylgeranyl diphosphate/geranylgeranyl-bacteriochlorophyllide a reductase: ABWH92_09120.
* Bacteriochlorophyllide a => Geranylgeranyl bacteriochlorophyllide a. Geranylgeranyl diphosphate + Bacteriochlorophyllide a <=> Geranylgeranyl bacteriochlorophyllide a + Diphosphate (R11514, EC 2.5.1.133). Catalysed by chlorophyll/bacteriochlorophyll a synthase: chlG.
* Geranylgeranyl bacteriochlorophyllide a => Bacteriochlorophyll a. Bacteriochlorophyll a + 3 NADP+ <=> Geranylgeranyl bacteriochlorophyllide a + 3 NADPH + 3 H+ (R11226, EC 1.3.1.111). Catalysed by geranylgeranyl diphosphate/geranylgeranyl-bacteriochlorophyllide a reductase: ABWH92_09120.
* Chlorophyllide => 3-Hydroxyethylchlorophyllide a. Chlorophyllide + H2O <=> 3-Hydroxyethylchlorophyllide a (R09059, EC 4.2.1.165). Catalysed by 3-vinyl bacteriochlorophyllide hydratase: bchF.
* 3-Hydroxyethylchlorophyllide a => 3-Hydroxyethylbacteriochlorophyllide a. 3-Hydroxyethylchlorophyllide a + 2 Reduced ferredoxin + ATP + H2O + 2 H+ <=> 3-Hydroxyethylbacteriochlorophyllide a + 2 Oxidized ferredoxin + ADP + Orthophosphate (R09060, EC 1.3.7.15). Catalysed by 3,8-divinyl chlorophyllide a/chlorophyllide a reductase subunit X: ABWH92_08975; 3,8-divinyl chlorophyllide a/chlorophyllide a reductase subunit Y: bchY; 3,8-divinyl chlorophyllide a/chlorophyllide a reductase subunit Z: bchZ.
* Chlorophyllide b => Chlorophyll b. Chlorophyllide b + Phytyl diphosphate <=> Chlorophyll b + Diphosphate (R09067, EC 2.5.1.62). Catalysed by chlorophyll/bacteriochlorophyll a synthase: chlG.
* Protochlorophyllide => Chlorophyllide. Chlorophyllide + Oxidized ferredoxin + 2 ADP + 2 Orthophosphate <=> Protochlorophyllide + Reduced ferredoxin + 2 ATP + 2 H2O (R06282, EC 1.3.7.7). Catalysed by light-independent protochlorophyllide reductase subunit L: bchL (ABWH92_09075); light-independent protochlorophyllide reductase subunit N: ABWH92_09090; light-independent protochlorophyllide reductase subunit B: bchB (ABWH92_09085).
* Divinyl chlorophyllide a => Chlorophyllide. Divinyl chlorophyllide a + NADPH + H+ <=> Chlorophyllide + NADP+ (R06272, EC 1.3.1.75). Catalysed by divinyl chlorophyllide a 8-vinyl-reductase: ABWH92_00420.
* Divinylprotochlorophyllide => Protochlorophyllide. Divinylprotochlorophyllide + NADPH + H+ <=> Protochlorophyllide + NADP+ (R06896, EC 1.3.1.75). Catalysed by divinyl chlorophyllide a 8-vinyl-reductase: ABWH92_00420.
* 13(1)-Oxo-magnesium-protoporphyrin IX 13-monomethyl ester => Divinylprotochlorophyllide. 13(1)-Oxo-magnesium-protoporphyrin IX 13-monomethyl ester + S-Adenosyl-L-methionine <=> Divinylprotochlorophyllide + 5'-Deoxyadenosine + L-Methionine (R06270, EC 1.21.98.3). Catalysed by anaerobic magnesium-protoporphyrin IX monomethyl ester cyclase: bchE (ABWH92_09035).
* 13(1)-Hydroxy-magnesium-protoporphyrin IX 13-monomethyl ester => 13(1)-Oxo-magnesium-protoporphyrin IX 13-monomethyl ester. 13(1)-Hydroxy-magnesium-protoporphyrin IX 13-monomethyl ester + S-Adenosyl-L-methionine <=> 13(1)-Oxo-magnesium-protoporphyrin IX 13-monomethyl ester + 5'-Deoxyadenosine + L-Methionine (R06269, EC 1.21.98.3). Catalysed by anaerobic magnesium-protoporphyrin IX monomethyl ester cyclase: bchE.
* Magnesium protoporphyrin monomethyl ester => 13(1)-Hydroxy-magnesium-protoporphyrin IX 13-monomethyl ester. Magnesium protoporphyrin monomethyl ester + S-Adenosyl-L-methionine + H2O <=> 13(1)-Hydroxy-magnesium-protoporphyrin IX 13-monomethyl ester + 5'-Deoxyadenosine + L-Methionine (R06268, EC 1.21.98.3). Catalysed by anaerobic magnesium-protoporphyrin IX monomethyl ester cyclase: bchE.
* Fe2+ => Fe3+. Oxygen + 4 Fe2+ + 4 H+ <=> 4 Fe3+ + 2 H2O (R00078, EC 1.16.3.1). Catalysed by bacterioferritin: bfr (ABWH92_04405).
* Heme => Heme O. Heme + H2O + trans,trans-Farnesyl diphosphate <=> Heme O + Diphosphate (R07411, EC 2.5.1.141). Catalysed by heme o synthase: ABWH92_02310.
* Heme O => Heme A. Heme O + H2O + 2 Acceptor <=> Heme A + 2 Reduced acceptor (R07412, EC 1.17.99.9). Catalysed by heme a synthase: ABWH92_14705.
* Heme => Biliverdin-IX-delta + Fe2+. Heme + 3 Reduced acceptor + 3 Oxygen <=> Biliverdin-IX-delta + CO + Fe2+ + 3 Acceptor + 3 H2O (R11816, EC 1.14.99.58). Catalysed by heme oxygenase (biliverdin-IX-beta and delta-forming): ABWH92_00775.
* Heme => Biliverdin-IX-beta + Fe2+. Heme + 3 Reduced acceptor + 3 Oxygen <=> Biliverdin-IX-beta + CO + Fe2+ + 3 Acceptor + 3 H2O (R11817, EC 1.14.99.58). Catalysed by heme oxygenase (biliverdin-IX-beta and delta-forming): ABWH92_00775.
* Cob(I)alamin => Cobamide coenzyme. ATP + Cob(I)alamin <=> Triphosphate + Cobamide coenzyme (R01492, EC 2.5.1.17). Catalysed by cob(I)alamin adenosyltransferase: ABWH92_05055; cob(I)alamin adenosyltransferase: cobO.
* Cobinamide => Adenosyl cobinamide. ATP + Cobinamide <=> Triphosphate + Adenosyl cobinamide (R07268, EC 2.5.1.17). Catalysed by cob(I)alamin adenosyltransferase: ABWH92_05055; cob(I)alamin adenosyltransferase: cobO.

This pathway is Porphyrin metabolism - Ahrensia marina.
KEGG pathway amax00860
Class: Metabolism > Metabolism of cofactors and vitamins
